Organism: Elaeis guineensis
Source: MapMan bin assignment (PLAZA 5.0)

Genes assigned to this bin (1):
- p5.00_sc00013_p0164

MapMan bin: DNA damage response > homologous recombination repair (HR) > BRCC DNA-damage response complex > component BRCC45
Identifier: 14.3.2.3
Parent bin: DNA damage response > homologous recombination repair (HR) > BRCC DNA-damage response complex
